L-methionine salvage cycle III

Organism: Homo sapiens
Source: HumanCyc (gene list; steps from MetaCyc)
The source copy stores no step order; order and directions below are inferred from shared metabolites.

Reactions in order:
1. H+ + S-adenosyl-L-methionine => S-adenosyl-L-methioninamine + CO2 (EC 4.1.1.50; SAMDECARB-RXN)
   enzyme: S-adenosylmethionine decarboxylase proenzyme, encoded by AMD1. Note: S-adenosylmethionine decarboxylase (AdoMetDC) is an essential enzyme for the biosynthesis of polyamines and is one of a small class of enzymes that use a covalently bound pyruvoyl prosthetic group. The pyruvoyl group is thought to act analogously to pyridoxal phosphate cofactor by forming a Schiff base with the amino group of the substrate and then serving as an electron sink to facilitate the decarboxylation [PMID 2018773]. Four of these enzymes, histidine decarboxylase (E.C. 4.1.1.22), phosphatidylserine decarboxylase, aspartate 1-decarboxylase, and S-adenosylmethionine decarboxylase are decarboxylases forming important biological amines. All of these enzymes are known to have the pyruvoyl prosthetic group attached via an amide linkage to the amino terminus of the α subunit. Two other enzymes in this group are are D-proline reductase and glycine reductase (E.C. 1.21.4.2) [PMID 10574985]. Pyruvoyl-containing enzymes are expressed as a zymogen which is processed post-translationally by a self-maturation cleavage called serinolysis. In this process the pyruvoul group is formed from a serine residue, splitting the presursor protein into two parts which become the α and β subunits. In some cases additional subunits may be involved. S-adenosylmethionine decarboxylase is a short lived enzyme. The enzyme is deactivated by substrate-mediated transamination, which is followed by rapid ubiquination and degradation by the 26 S proteasome [PMID 14918534].
   enzyme: S-adenosylmethionine decarboxylase, gene not recorded; evidence: experimental, PMID 10378277, 10574985. Note: S-adenosylmethionine decarboxylase (AdoMetDC) is an essential enzyme for the biosynthesis of polyamines and is one of a small class of enzymes that use a covalently bound pyruvoyl prosthetic group. The pyruvoyl group is thought to act analogously to pyridoxal phosphate cofactor by forming a Schiff base with the amino group of the substrate and then serving as an electron sink to facilitate the decarboxylation [PMID 2018773]. Four of these enzymes, histidine decarboxylase (E.C. 4.1.1.22), phosphatidylserine decarboxylase, aspartate 1-decarboxylase, and S-adenosylmethionine decarboxylase are decarboxylases forming important biological amines. All of these enzymes are known to have the pyruvoyl prosthetic group attached via an amide linkage to the amino terminus of the α subunit. Two other enzymes in this group are are D-proline reductase and glycine reductase (E.C. 1.21.4.2) [PMID 10574985]. Pyruvoyl-containing enzymes are expressed as a zymogen which is processed post-translationally by a self-maturation cleavage called serinolysis. In this process the pyruvoul group is formed from a serine residue, splitting the presursor protein into two parts which become the α and β subunits. In some cases additional subunits may be involved. S-adenosylmethionine decarboxylase is a short lived enzyme. The enzyme is deactivated by substrate-mediated transamination, which is followed by rapid ubiquination and degradation by the 26 S proteasome [PMID 14918534].
2. S-adenosyl-L-methioninamine + putrescine => S-methyl-5'-thioadenosine + H+ + spermidine (EC 2.5.1.16; SPERMIDINESYN-RXN)
   enzyme: Spermidine synthase, encoded by SRM
   enzyme: spermidine synthase, encoded by SRM; evidence: experimental, PMID 2730590. Note: The human spermine synthase has been purified to homogeneity and partially characterized [PMID 2730590]. The enzyme was found in all tissues studied. Very high spermidine synthase activity was present in the pancreas, where it surpassed spermine synthase activity 25-fold. Human kidney contained the highest spermine synthase activity, and in both the kidney and the placenta spermine synthase surpassed spermidine synthase activity 3- and 5-fold respectively. Thus there are large differences in both synthase activities in various tissues [PMID 2730590].
3. S-methyl-5'-thioadenosine + phosphate => S-methyl-5-thio-α-D-ribose 1-phosphate + adenine (EC 2.4.2.28; 5-METHYLTHIOADENOSINE-PHOSPHORYLASE-RXN)
   enzyme: 5'-methylthioadenosine phosphorylase, encoded by MTAP; inhibited by 5'-chloroformycin, 5'-methylthiotubercidin; evidence: experimental, PMID 8687427. Note: The human 5'-methylthioadenosine phosphorylase has been cloned and recombinantly expressed in bacteria. The purified protein was characterized with regard to physicochemical, immunological and kinetic features and its molecular function confirmed [PMID 8687427]. The purified protein was only active in its trimeric form.
4. S-methyl-5-thio-α-D-ribose 1-phosphate <=> 5-methylthioribulose-1-phosphate (EC 5.3.1.23; 5.3.1.23-RXN)
   enzyme: Methylthioribose-1-phosphate isomerase, encoded by MRI1; located in cytoplasm
5. 5-methylthioribulose-1-phosphate => 5-(methylthio)-2,3-dioxopentyl phosphate + H2O (EC 4.2.1.109; R145-RXN)
   enzyme: Probable methylthioribulose-1-phosphate dehydratase, encoded by APIP
6. 5-(methylthio)-2,3-dioxopentyl phosphate <=> H+ + 2-hydroxy-5-(methylthio)-3-oxopent-1-enyl phosphate (EC 5.3.2.5; R82-RXN)
   enzyme: Enolase-phosphatase E1, encoded by ENOPH1
7. H2O + 2-hydroxy-5-(methylthio)-3-oxopent-1-enyl phosphate => 1,2-dihydroxy-5-(methylthio)pent-1-en-3-one + phosphate (EC 3.1.3.87; R83-RXN)
   enzyme: Enolase-phosphatase E1, encoded by ENOPH1
8. 1,2-dihydroxy-5-(methylthio)pent-1-en-3-one + oxygen => H+ + formate + 2-oxo-4-methylthiobutanoate (EC 1.13.11.54; R147-RXN)
   enzyme: 1,2-dihydroxy-3-keto-5-methylthiopentene dioxygenase, encoded by ADI1
9. L-glutamine + 4-(methylsulfanyl)-2-oxobutanoate <=> 2-oxoglutaramate + L-methionine (EC 2.6.1; RXN-15650)
   enzyme: 2-oxo-4-methylthiobutanoate aminotransferase, encoded by CCBL1; cofactors: pyridoxal 5'-phosphate
10. H2O + L-methionine + ATP => diphosphate + phosphate + S-adenosyl-L-methionine (EC 2.5.1.6; S-ADENMETSYN-RXN)
   enzyme: Methionine adenosyltransferase 2 subunit beta, encoded by MAT2B
   enzyme: S-adenosylmethionine synthetase isoform type-1, encoded by MAT1A
   enzyme: S-adenosylmethionine synthetase isoform type-2, encoded by MAT2A
11. 2-oxoglutaramate + H2O => 2-oxoglutarate + ammonium (EC 3.5.1.3, 3.5.1.111; RXN-13072)
   follows step 9

Genes (12): AMD1, SRM, MTAP, MRI1, APIP, ENOPH1, ADI1, KYAT1, MAT2B, MAT1A, MAT2A, NIT2

Identifier: PWY-7527
Synonyms: L-methionine salvage cycle III,5'-methylthioadenosine cycle; MTA cycle
Pathway class: L-methionine Salvage
Sub-pathways: spermidine biosynthesis I; S-methyl-5-thio-α-D-ribose 1-phosphate degradation I
Expected taxonomic range: Archaea; Bacteria; Metazoa
Key reactions: S-methyl-5'-thioadenosine phosphorylase; 1,2-dihydroxy-5-(methylthio)pent-1-en-3-one:oxygen oxidoreductase (formate-forming)
